Pathway: Biotin metabolism - Carnobacterium divergens
KEGG pathway cdj00780
Organism: Carnobacterium divergens (Prokaryotes > Bacteria > Bacilli > Carnobacterium)
Genes are placed on KEGG's reference pathway by orthology. The organism may not use every step.
Class: Metabolism > Metabolism of cofactors and vitamins

[Pimeloyl-ACP biosynthesis, BioC-BioH pathway, malonyl-ACP => pimeloyl-ACP (module M00572, partly present)]
Step 1: Malonyl-[acyl-carrier protein] => Malonyl-[acp] methyl ester. Reaction R09543. No gene is listed for this step.
Step 2: Malonyl-[acp] methyl ester => 3-Ketoglutaryl-[acp] methyl ester. Malonyl-[acp] methyl ester + Malonyl-[acyl-carrier protein] <=> 3-Ketoglutaryl-[acp] methyl ester + CO2 + Acyl-carrier protein (R10115, EC 2.3.1.179). Catalysed by 3-oxoacyl-[acyl-carrier-protein] synthase II: BFC22_06260.
Step 3: 3-Ketoglutaryl-[acp] methyl ester => 3-Hydroxyglutaryl-[acp] methyl ester. 3-Ketoglutaryl-[acp] methyl ester + NADPH + H+ <=> 3-Hydroxyglutaryl-[acp] methyl ester + NADP+ (R10116, EC 1.1.1.100). Catalysed by 3-oxoacyl-[acyl-carrier protein] reductase: BFC22_01920, BFC22_06255, BFC22_09420.
Step 4: 3-Hydroxyglutaryl-[acp] methyl ester => Enoylglutaryl-[acp] methyl ester. 3-Hydroxyglutaryl-[acp] methyl ester <=> Enoylglutaryl-[acp] methyl ester + H2O (R10117, EC 4.2.1.59). Catalysed by 3-hydroxyacyl-[acyl-carrier-protein] dehydratase: BFC22_06270.
Step 5: Enoylglutaryl-[acp] methyl ester => Glutaryl-[acp] methyl ester. Enoylglutaryl-[acp] methyl ester + NADPH + H+ <=> Glutaryl-[acp] methyl ester + NADP+ (R10118, EC 1.3.1.10). Catalysed by enoyl-[acyl-carrier protein] reductase I: BFC22_02990.
Step 6: Glutaryl-[acp] methyl ester => 3-Ketopimeloyl-[acp] methyl ester. Glutaryl-[acp] methyl ester + Malonyl-[acyl-carrier protein] <=> 3-Ketopimeloyl-[acp] methyl ester + CO2 + Acyl-carrier protein (R10119, EC 2.3.1.179). Catalysed by 3-oxoacyl-[acyl-carrier-protein] synthase II: BFC22_06260.
Step 7: 3-Ketopimeloyl-[acp] methyl ester => 3-Hydroxypimeloyl-[acp] methyl ester. 3-Ketopimeloyl-[acp] methyl ester + NADPH + H+ <=> 3-Hydroxypimeloyl-[acp] methyl ester + NADP+ (R10120, EC 1.1.1.100). Catalysed by 3-oxoacyl-[acyl-carrier protein] reductase: BFC22_01920, BFC22_06255, BFC22_09420.
Step 8: 3-Hydroxypimeloyl-[acp] methyl ester => Enoylpimeloyl-[acp] methyl ester. 3-Hydroxypimeloyl-[acp] methyl ester <=> Enoylpimeloyl-[acp] methyl ester + H2O (R10121, EC 4.2.1.59). Catalysed by 3-hydroxyacyl-[acyl-carrier-protein] dehydratase: BFC22_06270.
Step 9: Enoylpimeloyl-[acp] methyl ester => Pimeloyl-[acyl-carrier protein] methyl ester. Enoylpimeloyl-[acp] methyl ester + NADPH + H+ <=> Pimeloyl-[acyl-carrier protein] methyl ester + NADP+ (R10122, EC 1.3.1.10). Catalysed by enoyl-[acyl-carrier protein] reductase I: BFC22_02990.
Step 10: Pimeloyl-[acyl-carrier protein] methyl ester => Pimeloyl-[acyl-carrier protein]. Reaction R09725. No gene is listed for this step.

[Further reactions]
Biotin => Biotinyl-5'-AMP. ATP + Biotin <=> Diphosphate + Biotinyl-5'-AMP (R01074, EC 6.3.4.15). Catalysed by BirA family transcriptional regulator, biotin operon repressor / biotin---[acetyl-CoA-carboxylase] ligase: BFC22_08325.
Biotinyl-5'-AMP => Holo-[carboxylase]. Biotinyl-5'-AMP + Apo-[carboxylase] <=> AMP + Holo-[carboxylase] (R05145, EC 6.3.4.15). Catalysed by BirA family transcriptional regulator, biotin operon repressor / biotin---[acetyl-CoA-carboxylase] ligase: BFC22_08325.
